Caffeine metabolism in Drosophila sechellia
Subsystem of Path2Models BMID000000140792, a genome-scale metabolic model of Drosophila sechellia. It holds 6 reactions and 3 genes.
The model assigns no subsystems; reactions are grouped by the KEGG pathway of their KEGG reaction, so a group may be only a fragment of its pathway. Arrows are two-way because the pipeline did not curate directions.

reaction | equation | compartment | EC | gene rule | PMID
1-methylxanthine:oxygen oxidoreductase | hydrogen peroxide + 1-methyluric acid <-> 1-methyl-7H-xanthine + H2O + dioxygen | intracellular | 1.17.3.2 | ry or AOX2 | -
R07981 | 2 H2O + 1,3,7-trimethyluric acid + dioxygen <-> CO(2) + hydrogen peroxide + 3,6,8-Trimethylallantoin | intracellular | 1.7.3.3 | Uro | -
3,7-dimethylxanthine:oxygen oxidoreductase | H2O + dioxygen + theobromine <-> hydrogen peroxide + 3,7-dimethyluric acid | intracellular | 1.17.3.2 | ry or AOX2 | -
7-methylxanthine:oxygen oxidoreductase | H2O + dioxygen + 7-methylxanthine <-> hydrogen peroxide + 7-methylurate | intracellular | 1.17.3.2 | ry or AOX2 | -
1,7-dimethylxanthine:oxygen oxidoreductase | H2O + dioxygen + 1,7-dimethylxanthine <-> hydrogen peroxide + 1,7-dimethyluric acid | intracellular | 1.17.3.2 | ry or AOX2 | -
R07945 | 1,7-dimethylxanthine <-> 1,7-dimethyluric acid | intracellular | 1.14.14.1 | ry or AOX2 | -

Genes: ry, AOX2, Uro